# Pentose phosphate pathway - Frondihabitans sp. PAMC 28766
KEGG pathway frp00030
Organism: Frondihabitans sp. PAMC 28766 (Prokaryotes > Bacteria > Actinomycetota > Frondihabitans)
Derived from the reference map by orthology, which does not show that the pathway is active here.
Class: Metabolism > Carbohydrate metabolism

The pentose phosphate pathway is a process of glucose turnover that produces NADPH as reducing equivalents and pentoses as essential parts of nucleotides. There are two different phases in the pathway. One is irreversible oxidative phase in which glucose-6P is converted to ribulose-5P by oxidative decarboxylation, and NADPH is generated. The other is reversible non-oxidative phase in which phosphorylated sugars are interconverted to generate xylulose-5P, ribulose-5P, and ribose-5P. Phosphoribosyl pyrophosphate (PRPP) formed from ribose-5P is an activated compound used in the biosynthesis of histidine and purine/pyrimidine nucleotides. This pathway map also shows the Entner-Doudoroff pathway where 6-P-gluconate is dehydrated and then cleaved into pyruvate and glyceraldehyde-3P.

## Pentose phosphate pathway (Pentose phosphate cycle) (module M00004, complete in this genome)
1) beta-D-Glucose 6-phosphate => D-Glucono-1,5-lactone 6-phosphate. beta-D-Glucose 6-phosphate + NADP+ <=> D-Glucono-1,5-lactone 6-phosphate + NADPH + H+ (R02736, EC 1.1.1.363, 1.1.1.49). Catalysed by glucose-6-phosphate 1-dehydrogenase: AX769_14380, AX769_12740. Alternatively: beta-D-Glucose 6-phosphate + NAD+ <=> D-Glucono-1,5-lactone 6-phosphate + NADH + H+ (R10907, EC 1.1.1.363). Catalysed by glucose-6-phosphate 1-dehydrogenase: AX769_14380, AX769_12740.
2) D-Glucono-1,5-lactone 6-phosphate => 6-Phospho-D-gluconate. D-Glucono-1,5-lactone 6-phosphate + H2O <=> 6-Phospho-D-gluconate (R02035, EC 3.1.1.31). Catalysed by 6-phosphogluconolactonase: AX769_12750; 6-phosphogluconolactonase: AX769_02030.
3) 6-Phospho-D-gluconate => D-Ribulose 5-phosphate. 6-Phospho-D-gluconate + NADP+ <=> D-Ribulose 5-phosphate + CO2 + NADPH + H+ (R01528, EC 1.1.1.44). Catalysed by 6-phosphogluconate dehydrogenase: AX769_04210, AX769_08635. Alternatively: 6-Phospho-D-gluconate + NAD+ <=> D-Ribulose 5-phosphate + CO2 + NADH + H+ (R10221, EC 1.1.1.343). Catalysed by 6-phosphogluconate dehydrogenase: AX769_04210, AX769_08635.
4) D-Ribulose 5-phosphate <=> D-Xylulose 5-phosphate (R01529, EC 5.1.3.1). Catalysed by ribulose-phosphate 3-epimerase: AX769_12935.
5) From the product of step 3: D-Ribulose 5-phosphate <=> D-Ribose 5-phosphate. D-Ribose 5-phosphate <=> D-Ribulose 5-phosphate (R01056, EC 5.3.1.6). Catalysed by ribose 5-phosphate isomerase B: AX769_09845, AX769_17345.
6) D-Ribose 5-phosphate + D-Xylulose 5-phosphate <=> Sedoheptulose 7-phosphate + D-Glyceraldehyde 3-phosphate. Sedoheptulose 7-phosphate + D-Glyceraldehyde 3-phosphate <=> D-Ribose 5-phosphate + D-Xylulose 5-phosphate (R01641, EC 2.2.1.1). Catalysed by transketolase: AX769_12725.
7) Sedoheptulose 7-phosphate + D-Glyceraldehyde 3-phosphate <=> D-Erythrose 4-phosphate + D-Fructose 6-phosphate (R08575, EC 2.2.1.2). Catalysed by transaldolase: AX769_07480, AX769_12730.
8) D-Erythrose 4-phosphate + D-Xylulose 5-phosphate <=> D-Fructose 6-phosphate + D-Glyceraldehyde 3-phosphate. D-Fructose 6-phosphate + D-Glyceraldehyde 3-phosphate <=> D-Erythrose 4-phosphate + D-Xylulose 5-phosphate (R01067, EC 2.2.1.1). Catalysed by transketolase: AX769_12725.
9) D-Fructose 6-phosphate <=> alpha-D-Glucose 6-phosphate. alpha-D-Glucose 6-phosphate <=> D-Fructose 6-phosphate (R13199, EC 5.3.1.9). Catalysed by glucose-6-phosphate isomerase: AX769_03290, AX769_12735.
10) alpha-D-Glucose 6-phosphate <=> beta-D-Glucose 6-phosphate (R02739, EC 5.3.1.9). Catalysed by glucose-6-phosphate isomerase: AX769_03290, AX769_12735.

## Formaldehyde assimilation, ribulose monophosphate pathway (module M00345, partly present)
1) D-Ribulose 5-phosphate + Formaldehyde <=> D-arabino-Hex-3-ulose 6-phosphate. Reaction R05338. No gene is listed for this step.
2) D-arabino-Hex-3-ulose 6-phosphate <=> D-Fructose 6-phosphate. Reaction R05339. No gene is listed for this step.
3) D-Fructose 6-phosphate => D-Fructose 1,6-bisphosphate. ATP + D-Fructose 6-phosphate <=> ADP + D-Fructose 1,6-bisphosphate (R00756, EC 2.7.1.11). Catalysed by ATP-dependent phosphofructokinase / diphosphate-dependent phosphofructokinase: AX769_04690.
4) D-Fructose 1,6-bisphosphate <=> D-Glyceraldehyde 3-phosphate. D-Fructose 1,6-bisphosphate <=> Glycerone phosphate + D-Glyceraldehyde 3-phosphate (R01068, EC 4.1.2.13). Catalysed by fructose-bisphosphate aldolase, class II: AX769_12495, AX769_08825, AX769_17610.

## Further reactions
- 2-Dehydro-3-deoxy-6-phospho-D-gluconate <=> D-Glyceraldehyde 3-phosphate + Pyruvate (R05605, EC 4.1.2.14). Catalysed by 2-dehydro-3-deoxyphosphogluconate aldolase / (4S)-4-hydroxy-2-oxoglutarate aldolase: AX769_09230.
- D-Ribose 5-phosphate <=> 5-Phospho-alpha-D-ribose 1-diphosphate. ATP + D-Ribose 5-phosphate <=> AMP + 5-Phospho-alpha-D-ribose 1-diphosphate (R01049, EC 2.7.6.1). Catalysed by ribose-phosphate pyrophosphokinase: AX769_08585, AX769_17860.
- D-Xylulose 5-phosphate => D-Glyceraldehyde 3-phosphate. D-Xylulose 5-phosphate + Orthophosphate <=> Acetyl phosphate + D-Glyceraldehyde 3-phosphate + H2O (R01621, EC 4.1.2.9). Catalysed by xylulose-5-phosphate/fructose-6-phosphate phosphoketolase: AX769_13665, AX769_15985, AX769_21365.
- D-Fructose 6-phosphate <=> D-Fructose 1,6-bisphosphate. Diphosphate + D-Fructose 6-phosphate <=> Orthophosphate + D-Fructose 1,6-bisphosphate (R00764, EC 2.7.1.90). Catalysed by ATP-dependent phosphofructokinase / diphosphate-dependent phosphofructokinase: AX769_04690.
- D-Fructose 1,6-bisphosphate => D-Fructose 6-phosphate. D-Fructose 1,6-bisphosphate + H2O <=> D-Fructose 6-phosphate + Orthophosphate (R00762, EC 3.1.3.11). Catalysed by fructose-1,6-bisphosphatase II: glpX (AX769_07320), glpX (AX769_08840).
- alpha-D-Glucose 6-phosphate <=> beta-D-Fructose 6-phosphate (R02740, EC 5.3.1.9). Catalysed by glucose-6-phosphate isomerase: AX769_03290, AX769_12735.
- D-Gluconic acid => 6-Phospho-D-gluconate. ATP + D-Gluconic acid <=> ADP + 6-Phospho-D-gluconate (R01737, EC 2.7.1.12). Catalysed by gluconokinase: AX769_05330.
- D-Glucono-1,5-lactone => D-Gluconic acid. D-Glucono-1,5-lactone + H2O <=> D-Gluconic acid (R01519, EC 3.1.1.17). Catalysed by gluconolactonase: AX769_20225.
- D-Ribose <=> D-Ribose 5-phosphate. ATP + D-Ribose <=> ADP + D-Ribose 5-phosphate (R01051, EC 2.7.1.15). Catalysed by ribokinase: AX769_04350, AX769_18455.
- alpha-D-Ribose 1-phosphate <=> D-Ribose 5-phosphate (R01057, EC 5.4.2.2). Catalysed by phosphoglucomutase: AX769_01555.
- beta-D-Glucose <=> D-Glucono-1,5-lactone. beta-D-Glucose + NAD+ <=> D-Glucono-1,5-lactone + NADH + H+ (R01520, EC 1.1.1.47). Catalysed by glucose 1-dehydrogenase: AX769_13015, AX769_21270.
- beta-D-Glucose <=> D-Glucono-1,5-lactone. beta-D-Glucose + NADP+ <=> D-Glucono-1,5-lactone + NADPH + H+ (R01521, EC 1.1.1.47). Catalysed by glucose 1-dehydrogenase: AX769_13015, AX769_21270.
- 2-Deoxy-D-ribose 5-phosphate <=> D-Glyceraldehyde 3-phosphate. 2-Deoxy-D-ribose 5-phosphate <=> D-Glyceraldehyde 3-phosphate + Acetaldehyde (R01066, EC 4.1.2.4). Catalysed by deoxyribose-phosphate aldolase: AX769_08980.
- Deoxyribose <=> 2-Deoxy-D-ribose 5-phosphate. 2-Deoxy-D-ribose 5-phosphate + ADP <=> Deoxyribose + ATP (R02750, EC 2.7.1.15). Catalysed by ribokinase: AX769_04350, AX769_18455.

## Modules complete in this genome
- Pentose phosphate pathway (Pentose phosphate cycle) (M00004)
- PRPP biosynthesis, ribose-5P => PRPP (M00005)
- Pentose phosphate pathway, oxidative phase, glucose-6P => ribulose-5P (M00006)
- Pentose phosphate pathway, non-oxidative phase, fructose-6P => ribose-5P (M00007)
